Organism: Homo sapiens
Evidence: text mining, prediction, high-throughput screens or automatic expansion of pathway diagrams; not curated as such by hand

Text-mined or predicted regulation:
- ZFX (Zinc finger X-chromosomal protein) induces transcription of [this gene product] [ExTRI; PMID 22956184]
- Transcription factors without a cited paper, each regulates transcription of [this gene product]: CEBPA, CTCF, E2F4, FOS, GATA2, STAT1 [PAZAR, DoRothEA confidence D]; FOXJ2 [ReMap, DoRothEA confidence D]

Target: OCRL
Identifier: Q01968
Protein name: Inositol polyphosphate 5-phosphatase OCRL